GMP biosynthesis in Cohnella xylanilytica

Class: Purine metabolism. Proteins placed by automatic annotation (unreviewed entries).

Sub-pathway: GMP from XMP (L-Gln route)
Step 1 of 1: GMP synthase (glutamine-hydrolyzing) (EC 6.3.5.2). Genes: guaA (H7B90_22150, A0A841U2V7)
  XMP + L-glutamine + ATP + H2O = GMP + L-glutamate + AMP + diphosphate + 2 H(+) [RHEA:11680]
